Organism: Thiosulfatimonas sediminis. Proteins placed by automatic annotation (unreviewed entries).

Sub-pathway: XMP from IMP
Step 1 of 1: IMP dehydrogenase (EC 1.1.1.205). Genes: guaB (THMIRHAS_07840, A0A6F8PTF7)
  IMP + NAD(+) + H2O = XMP + NADH + H(+) [RHEA:11708]

Pathway: XMP biosynthesis via de novo pathway (purine metabolism) in Thiosulfatimonas sediminis.
